Malonyl-CoA biosynthesis in Actinokineospora auranticolor

Class: Lipid metabolism. Proteins placed by automatic annotation (unreviewed entries).

Sub-pathway: malonyl-CoA from acetyl-CoA
Step 1 of 1: biotin carboxylase (EC 6.3.4.14). Genes: CLV40_117137 (A0A2S6GI40)
  N(6)-biotinyl-L-lysyl-[protein] + hydrogencarbonate + ATP = N(6)-carboxybiotinyl-L-lysyl-[protein] + ADP + phosphate + H(+) [RHEA:13501]
Step 1 of 1: acetyl-CoA carboxytransferase (EC 2.1.3.15). Genes: accA (CLV40_117139, A0A2S6GI73)
  N(6)-carboxybiotinyl-L-lysyl-[protein] + acetyl-CoA = N(6)-biotinyl-L-lysyl-[protein] + malonyl-CoA [RHEA:54728]
